Protein lipoylation via exogenous pathway in Meira miltonrushii

Class: Protein modification. Proteins placed by automatic annotation (unreviewed entries).

Other members. Genes: FA14DRAFT_169020 (A0A316V3H8)
